GDP-mannose biosynthesis

Organism: Linum usitatissimum
Source: FlaxCyc enzyme list, placed on PMN pathways by enzyme name (computationally predicted pathway/genome database)

Identifier: PWY-5659
Pathway class: GDP-sugar Biosynthesis
Linked pathways: GDP-α-D-mannose -> GDP-L-fucose biosynthesis I (from GDP-D-mannose)
Evidence in the reference record: experimental

Summary (from the reference record of this pathway):
General Information: Most of the carbon fixed by higher plants is used in the the synthesis of the cell wall. In addition, smaller amounts are also incorporated into a variety of glycosylated molecules, such as glycoproteins, proteoglycans and glycolipids. The enzymes involved in the synthesis of these molecules are known as glycosyltransferases, which utilize nucleoside 5'-diphospho-sugars (also known as or NTP-sugars, sugar nucleotides or nucleotide sugars) as donor substrates. Two of the major points of synthesis of NTP-sugars are the synthesis of UDP-D-glucose and GDP-α-D-mannose, from which most other NTP-sugars are derived. GDP-α-D-mannose is synthesized from α-D-mannose 1-phosphate and GTP by a GDP-mannose pyrophosphorylase. GDP-mannose is a precursor for a number of other GDP-sugars including GDP-L-fucose and GDP-β-L-galactose, the latter being involved in ascorbic acid (vitamin C) biosynthesis (see L-ascorbate biosynthesis I (L-galactose pathway)). Furthermore, GDP-mannose is important for the addition of mannose residues to cell wall molecules [PMID 11226227], as well as a precursor of GDP-fucose (see GDP-L-fucose biosynthesis I (from GDP-D-mannose)), which is used to add fucose residues [PMID 10373113, 11226227].

Steps:
1. α-D-glucose 6-phosphate <=> β-D-fructofuranose 6-phosphate (EC 5.3.1.9; PGLUCISOM-RXN)
   enzyme: glucose-6-phosphate isomerase, encoded by LUS10007154.G, LUS10015959.G, LUS10010808.G, LUS10000767.G
2. β-D-fructofuranose 6-phosphate <=> D-mannopyranose 6-phosphate (EC 5.3.1.8; MANNPISOM-RXN)
   enzyme: mannose-6-phosphate isomerase, encoded by LUS10017603.G, LUS10033563.G, LUS10028480.G, LUS10015062.G, LUS10009165.G
3. D-mannopyranose 6-phosphate => α-D-mannose 1-phosphate (EC 5.4.2.8; PHOSMANMUT-RXN)
   enzyme: phosphomannomutase, encoded by LUS10040402.G, LUS10009327.G, LUS10040934.G, LUS10009825.G, LUS10023518.G, LUS10015835.G
4. H+ + α-D-mannose 1-phosphate + GTP => GDP-α-D-mannose + diphosphate (EC 2.7.7.13; 2.7.7.13-RXN)
   enzyme: mannose-1-phosphate guanylyltransferase, encoded by LUS10004699.G, LUS10024356.G, LUS10001014.G, LUS10028418.G, LUS10032440.G, LUS10015338.G, LUS10042942.G, LUS10014608.G, LUS10010880.G, LUS10039916.G, LUS10040265.G

Genes (26): LUS10007154.G, LUS10015959.G, LUS10010808.G, LUS10000767.G, LUS10017603.G, LUS10033563.G, LUS10028480.G, LUS10015062.G, LUS10009165.G, LUS10040402.G, LUS10009327.G, LUS10040934.G, LUS10009825.G, LUS10023518.G, LUS10015835.G, LUS10004699.G, LUS10024356.G, LUS10001014.G, LUS10028418.G, LUS10032440.G, LUS10015338.G, LUS10042942.G, LUS10014608.G, LUS10010880.G, LUS10039916.G, LUS10040265.G
